Lelliottia_amnigena_S10_bc10__testmultiplegenomes_RAST_fbamodel_SEED_model (TheMEMOLab/SalmonMicrobialGenomeAtlas_SMGA): Terpenoid backbone biosynthesis
Organism: Lelliottia amnigena
11 reactions and 10 genes.
The model file names no subsystems; reactions are grouped by the subsystem or pathway that their identifiers have in BiGG, VMH, KEGG or MetaCyc, so a group may be only a fragment of its pathway.

reaction | equation | compartment | EC | gene rule | PMID
rxn03958_c0: 1-Deoxy-D-xylulose-5-phosphate isomeroreductase | NADP + 2-C-methyl-D-erythritol4-phosphate ⇌ NADPH + H+ + 1-deoxy-D-xylulose5-phosphate | cytosol_0 | 1.1.1.267 | Lelliottia_amnigena_S10_bc10__testmultiplegenomes.RAST.CDS.3714 or Lelliottia_amnigena_S10_bc10__testmultiplegenomes.RAST.CDS.3713 | -
rxn08352_c0: 1-hydroxy-2-methyl-2-(E)-butenyl 4-diphosphate reductase (dmpp) | NADH + H+ + 1-Hydroxy-2-methyl-2-butenyl 4-diphosphate → H2O + NAD + DMAPP | cytosol_0 | 1.17.1.2 | Lelliottia_amnigena_S10_bc10__testmultiplegenomes.RAST.CDS.3571 | -
rxn00830_c0: Isopentenyl-diphosphate delta3-delta2-isomerase | Isopentenyldiphosphate ⇌ DMAPP | cytosol_0 | 5.3.3.2 | Lelliottia_amnigena_S10_bc10__testmultiplegenomes.RAST.CDS.1828 or Lelliottia_amnigena_S10_bc10__testmultiplegenomes.RAST.CDS.1829 | -
rxn01213_c0: Dimethylallyl-diphosphate:isopentenyl-diphosphate | Isopentenyldiphosphate + DMAPP → PPi + H+ + Geranyldiphosphate | cytosol_0 | 2.5.1.1 | Lelliottia_amnigena_S10_bc10__testmultiplegenomes.RAST.CDS.3859 | -
rxn01466_c0: Geranyl-diphosphate:isopentenyl-diphosphate geranyltrans-transferase | Isopentenyldiphosphate + Geranyldiphosphate → PPi + H+ + Farnesyldiphosphate | cytosol_0 | 2.5.1.10 | Lelliottia_amnigena_S10_bc10__testmultiplegenomes.RAST.CDS.3859 | -
rxn09037_c0: 2E 6E farnesyl diphosphate isopentenyl diphosphate farnesyltranstransferase adding 5 isopentenyl units | 5 Isopentenyldiphosphate + Farnesyldiphosphate → 5 PPi + 5 H+ + Farnesylfarnesylgeraniol | cytosol_0 | 2.5.1.90 | Lelliottia_amnigena_S10_bc10__testmultiplegenomes.RAST.CDS.2185 | -
rxn03907_c0: CTP: 2-C-Methyl-D-erythritol 4-phosphate cytidylyltransferase | CTP + 2-C-methyl-D-erythritol4-phosphate → PPi + 4--cytidine5-diphospho-2-C-methyl-D-erythritol | cytosol_0 | 2.7.7.60 | Lelliottia_amnigena_S10_bc10__testmultiplegenomes.RAST.CDS.1706 | -
rxn03908_c0: ATP 4 Cytidine 5 diphospho 2 C methyl D erythritol 2 phosphotransferase | ATP + 4--cytidine5-diphospho-2-C-methyl-D-erythritol → ADP + H+ + 2-phospho-4--cytidine5-diphospho-2-C-methyl-D-erythritol | cytosol_0 | 2.7.1.148 | Lelliottia_amnigena_S10_bc10__testmultiplegenomes.RAST.CDS.452 | -
rxn03910_c0: 2 Phospho 4 cytidine 5 diphospho 2 C methyl D erythritol CMP lyase cyclizing | 2-phospho-4--cytidine5-diphospho-2-C-methyl-D-erythritol ⇌ CMP + 2-C-methyl-D-erythritol2-4-cyclodiphosphate | cytosol_0 | 4.6.1.12 | Lelliottia_amnigena_S10_bc10__testmultiplegenomes.RAST.CDS.1705 | -
rxn04113_c0: isopentenyl-diphosphate:NAD(P)+ oxidoreductase | NADPH + H+ + 1-Hydroxy-2-methyl-2-butenyl 4-diphosphate → H2O + NADP + Isopentenyldiphosphate | cytosol_0 | 1.17.1.2 | Lelliottia_amnigena_S10_bc10__testmultiplegenomes.RAST.CDS.3571 | -
rxn04308_c0: 2E 6E farnesyl diphosphate isopentenyl diphosphate cistransferase adding 8 isopentenyl units | trans,trans,cis-Geranylgeranyl diphosphate + 7 Isopentenyldiphosphate → 7 H+ + Bactoprenyl diphosphate + 7 PPi | cytosol_0 | 2.5.1.31 | unknown gene | -